One subsystem of EMBL GEMs Flavobacterium psychrophilum JIP02 86, a genome-scale metabolic model of Flavobacterium psychrophilum JIP02 86: 5 reactions and 6 genes.
The model file names no subsystems; reactions are grouped by the subsystem or pathway that their identifiers have in BiGG, VMH, KEGG or MetaCyc, so a group may be only a fragment of its pathway.

reaction | equation | compartment | EC | gene rule | PMID
NADH dehydrogenase (menaquinone-8 & 0 protons) | H+ + Menaquinone 8 + Nicotinamide adenine dinucleotide - reduced => Menaquinol 8 + Nicotinamide adenine dinucleotide | cytosol | - | YP_001296799.1 | -
NADH dehydrogenase (ubiquinone-8 ) | H+ + Nicotinamide adenine dinucleotide - reduced + Ubiquinone-8 => Nicotinamide adenine dinucleotide + Ubiquinol-8 | cytosol | - | YP_001296799.1 | -
NADH dehydrogenase (demethylmenaquinone-8 & 0 protons) | 2-Demethylmenaquinone 8 + H+ + Nicotinamide adenine dinucleotide - reduced => 2-Demethylmenaquinol 8 + Nicotinamide adenine dinucleotide | cytosol | - | YP_001296799.1 | -
Nitrite Reductase (NADH) | 5 H+ + 3 Nicotinamide adenine dinucleotide - reduced + Nitrite => 2 H2O + 3 Nicotinamide adenine dinucleotide + Ammonium | cytosol | 1.7.1.4 | - | -
Thioredoxin reductase (NADPH) | H+ + Nicotinamide adenine dinucleotide phosphate - reduced + Oxidized thioredoxin => Nicotinamide adenine dinucleotide phosphate + Reduced thioredoxin | cytosol | 1.8.1.9 | YP_001295224.1 or YP_001295536.1 or YP_001296546.1 or YP_001296683.1 or (YP_001295194.1 and YP_001295536.1) or (YP_001295224.1 and YP_001295536.1) | -

Genes: YP_001296799.1, YP_001295224.1, YP_001295536.1, YP_001296546.1, YP_001296683.1, YP_001295194.1

Subsystem: Oxidative Phosphorylation